# Hominenteromicrobium mulieris CIP112727

Carbohydrate-active enzymes of this genome, by CAZy family (locus or protein name [GenBank protein]).
Taxonomy ID: 2885357
Lineage: cellular organisms; Bacteria; Bacillati; Bacillota; Clostridia; Eubacteriales; Oscillospiraceae; Hominenteromicrobium
Glycoside Hydrolases (GH) in 53 proteins; GlycosylTransferases (GT) in 34 proteins; Carbohydrate Esterases (CE) in 4 proteins; Carbohydrate-Binding Modules (CBM) in 6 proteins

GH2
  ACI0CA_08520 [XLS21493.1]
  ACI0CA_14125 [XLS22522.1]
  ACI0CA_03580 [XLS23483.1]
GH3
  ACI0CA_05870 [XLS23907.1]
  ACI0CA_00620 [XLS22952.1]
  ACI0CA_11410 [XLS22016.1]
  ACI0CA_08730 [XLS21528.1]
  ACI0CA_15660 [XLS22811.1]
GH3+CBMnc+CBM6
  ACI0CA_03585 [XLS23484.1]
GH4
  ACI0CA_09135 [XLS21602.1]
GH13
  ACI0CA_13910 [XLS22482.1]
  ACI0CA_14505 [XLS22594.1]
  ACI0CA_03765 [XLS23519.1]
  ACI0CA_02100 [XLS23217.1]
GH18
  ACI0CA_08665 [XLS21518.1]
GH20
  ACI0CA_12875 [XLS22284.1]
GH23
  ACI0CA_06140 [XLS23954.1]
  ACI0CA_08180 [XLS21432.1]
GH24
  ACI0CA_07920 [XLS21382.1]
GH25
  ACI0CA_07225 [XLS24164.1]
GH27
  ACI0CA_03680 [XLS23503.1]
  ACI0CA_06475 [XLS24020.1]
GH28
  ACI0CA_13180 [XLS22344.1]
  ACI0CA_09640 [XLS21693.1]
GH29
  ACI0CA_09760 [XLS21716.1]
  ACI0CA_14255 (fragment) [XLS22547.1]
  ACI0CA_14260 (fragment) [XLS22548.1]
  ACI0CA_05960 [XLS23922.1]
  ACI0CA_14640 [XLS22619.1]
GH31
  ACI0CA_02370 [XLS23267.1]
  ACI0CA_00085 (YicI) [XLS22850.1]
GH32
  ACI0CA_07130 [XLS24146.1]
  ACI0CA_03715 [XLS23510.1]
GH36
  ACI0CA_14315 [XLS22558.1]
  ACI0CA_05865 [XLS23906.1]
  ACI0CA_13575 [XLS22417.1]
GH38
  ACI0CA_05050 [XLS23759.1]
GH42
  ACI0CA_15140 [XLS22713.1]
  ACI0CA_12895 [XLS22288.1]
GH43+CBM91
  ACI0CA_08560 [XLS21500.1]
GH51
  ACI0CA_07715 [XLS24253.1]
  ACI0CA_00955 [XLS23006.1]
GH77
  ACI0CA_14265 (MalQ) [XLS22549.1]
GH78
  ACI0CA_12760 [XLS22262.1]
  ACI0CA_09440 [XLS21657.1]
GH106
  ACI0CA_03700 [XLS23507.1]
GH123
  ACI0CA_13920 [XLS22484.1]
GH125
  ACI0CA_05340 [XLS23815.1]
GH127
  ACI0CA_01335 [XLS23074.1]
GH130
  ACI0CA_13570 [XLS22416.1]
GH172
  ACI0CA_05900 [XLS23913.1]
GT2
  ACI0CA_05250 [XLS23799.1]
  ACI0CA_05245 [XLS23798.1]
  ACI0CA_07770 [XLS21352.1]
  ACI0CA_11725 [XLS22077.1]
  ACI0CA_07755 [XLS21349.1]
  ACI0CA_07740 [XLS24258.1]
  ACI0CA_07735 [XLS24257.1]
  ACI0CA_14025 [XLS22505.1]
  ACI0CA_14335 [XLS22562.1]
  ACI0CA_05265 [XLS23802.1]
  ACI0CA_07750 [XLS24260.1]
  ACI0CA_04995 [XLS23748.1]
  ACI0CA_06905 [XLS24103.1]
GT4
  ACI0CA_10450 [XLS21845.1]
  ACI0CA_10405 [XLS21836.1]
  ACI0CA_10400 (fragment) [XLS21835.1]
  ACI0CA_07785 [XLS21355.1]
  ACI0CA_07805 [XLS21359.1]
  ACI0CA_07775 [XLS21353.1]
  ACI0CA_10445 [XLS21844.1]
  ACI0CA_05255 [XLS23800.1]
  ACI0CA_10455 [XLS21846.1]
  ACI0CA_07760 (fragment) [XLS21350.1]
GT5
  ACI0CA_03945 (GlgA) [XLS23552.1]
GT28
  ACI0CA_03400 [XLS23447.1]
  ACI0CA_13730 [XLS22447.1]
  ACI0CA_14370 (MurG) [XLS22569.1]
GT32
  ACI0CA_07765 [XLS21351.1]
GT35
  ACI0CA_02105 [XLS23218.1]
GT39
  ACI0CA_14130 [XLS22523.1]
GT51
  ACI0CA_12535 [XLS22220.1]
GT119
  ACI0CA_14375 (FtsW) [XLS22570.1]
  ACI0CA_03485 [XLS23464.1]
  ACI0CA_06320 [XLS23989.1]
CE2
  ACI0CA_15650 [XLS22809.1]
CE4
  ACI0CA_08410 [XLS21475.1]
CE9
  ACI0CA_03650 (NagA) [XLS23497.1]
CE15
  ACI0CA_12605 (fragment) [XLS22232.1]
CBM13
  ACI0CA_05330 [XLS23813.1]
CBM34+GH13
  ACI0CA_00930 [XLS23001.1]
CBM48+GH13
  ACI0CA_03930 (GlgB) [XLS24299.1]